Response to iron deficiency

Organism: Arabidopsis lyrata
Source: Plant Reactome R-ALY-9025714

Inferred computationally, by protein orthology, from the curated rice pathway; names of forms and residue numbers follow that pathway's proteins.

Part of: Inorganic nutrients metabolism
Child pathways:
- Mugineic acid biosynthesis (followed by: Iron uptake and transport in root vascular system)
- Iron uptake and transport in root vascular system

Members (sub-pathways included) (12): LOC9300505, LOC9302053, LOC9305808, LOC9309245, LOC9310261, LOC9311313, LOC9328021, LOC9328557, fgenesh2_kg.1__164__AT1G02500.1, fgenesh2_kg.5__808__AT3G43790.1, scaffold_500380.1, scaffold_604104.1